Retn
Organism: Rattus norvegicus (translated from human by orthology)
Identifier: F7EKN8

Regulation collected from pathway and interaction resources:
- Signalling regulators without a cited paper, each inhibits Retn: A0A3B0IT73, Nr3c1 [Wang]
- Signalling regulators without a cited paper, each activates Retn: Crp, Prkab1 [Wang]
- Sp1 (Transcription factor Sp1) induces transcription of Retn [ExTRI, NTNU.Curated, TRRUST, DoRothEA confidence D; PMID 15338456, 15864531, 16876120, 18800626, 20360975, 23652833]
- Cebpb (CCAAT/enhancer-binding protein beta) induces transcription of Retn [ExTRI, TFactS; PMID 19126543, 20506172]
- Srebf1 (Sterol regulatory element-binding protein 1) induces transcription of Retn [ExTRI, NTNU.Curated, TFactS, DoRothEA confidence D; PMID 12730330, 15489540]
- Atf2 (Cyclic AMP-dependent transcription factor ATF-2) induces transcription of Retn [ExTRI, NTNU.Curated, TRRUST, DoRothEA confidence D; PMID 20360975]
- Ctbp1 represses transcription of Retn [NTNU.Curated; PMID 19564408]
- Foxo1 (Forkhead box protein O1) induces transcription of Retn [ExTRI, NTNU.Curated, Pavlidis2021; PMID 24291305]
- Ppara (Peroxisome proliferator-activated receptor alpha) induces transcription of Retn [ExTRI, NTNU.Curated, RegNetwork, TRED, DoRothEA confidence D; PMID 15130511]